5-phospho-alpha-D-ribose 1-diphosphate biosynthesis in Luteococcus japonicus LSP_Lj1

Class: Metabolic intermediate biosynthesis. Proteins placed by automatic annotation (unreviewed entries).

Sub-pathway: 5-phospho-alpha-D-ribose 1-diphosphate from D-ribose 5-phosphate (route I)
Step 1 of 1: ribose-phosphate diphosphokinase (EC 2.7.6.1). Genes: prs (FM114_07335, A0A1R4JGR7)
  D-ribose 5-phosphate + ATP = 5-phospho-alpha-D-ribose 1-diphosphate + AMP + H(+) [RHEA:15609]
